Organism: Vagococcus carniphilus. Proteins placed by automatic annotation (unreviewed entries).

Sub-pathway: (S)-malate from fumarate
Step 1 of 1: fumarate hydratase (EC 4.2.1.2). Genes: fumC (CBF28_02050, A0A430B7N0)
  (S)-malate = fumarate + H2O [RHEA:12460]

Pathway: tricarboxylic acid cycle (carbohydrate metabolism) in Vagococcus carniphilus.
